One subsystem of 512402.5 (emmamglass/ProbioticsAndWomensHealth), a genome-scale metabolic model of Mycobacterium heraklionense: 43 reactions and 88 genes.
The model file names no subsystems; reactions are grouped by the subsystem or pathway that their identifiers have in BiGG, VMH, KEGG or MetaCyc, so a group may be only a fragment of its pathway.
The model names genes by KEGG entries, such as mhib:MHIB_29140. These are probably homologs, not this organism's own genes.

reaction | equation | compartment | EC | gene rule | PMID
Acyl-Coenzyme A Ligase | Palmitate + ATP + CoA => PPi + AMP + H+ + Palmitoyl-CoA | cytosol | 6.2.1.3 | mhib:MHIB_29140 or sesp:BN6_39980 or azm:DM194_20050 or mter:4434518_02092 or mpa:MAP_3601 or pus:CKA81_12605 or tpr:Tpau_1864 or mmi:MMAR_1948 or kyr:CVV65_02655 or pset:THL1_3625 or aoi:AORI_6599 or mhib:MHIB_33290 or bur:Bcep18194_C6739 or mhib:MHIB_11610 or ssal:SPISAL_07315 or mshg:MSG_00411 or cgl:NCgl0279 or mhib:MHIB_27080 or mter:4434518_03629 or bfz:BAU07_12970 or bxe:Bxe_C0867 or bih:BIP78_0260 or asoc:CB4_02826 or spri:SPRI_0801 or fre:Franean1_2941 or nno:NONO_c38320 or sve:SVEN_0876 or bli:BL01325 or kal:KALB_7823 or mmae:MMARE11_15230 or amd:AMED_7197 or mhas:MHAS_00811 or aac:Aaci_2035 or aab:A4R43_15900 | -
C-acyltransferase(decarboxylating, oxoacyl- and enoyl-reducing) | Myristoyl-ACP + NAD <=> (2E)-Tetradecenoyl-[acp] + NADH + 2 H+ | cytosol | 1.3.1.9, 2.3.1.86 | aab:A4R43_12615 or mter:4434518_01274 or mmin:MMIN_36590 or ccn:H924_04030 | -
C-acyltransferase(decarboxylating, oxoacyl- and enoyl-reducing and | NADP + Myristoyl-ACP <=> NADPH + 2 H+ + (2E)-Tetradecenoyl-[acp] | cytosol | 1.3.1.10, 2.3.1.85 | aab:A4R43_12615 | -
Fatty-Acid Synthase | HMA <=> H2O + (2E)-Tetradecenoyl-[acp] | cytosol | 2.3.1.85, 2.3.1.86, 4.2.1.59 | mter:4434518_01274 or ccn:H924_04030 | -
(3R)-3-Hydroxypalmitoyl-[acyl-carrier-protein]:NADP+ oxidoreductase | R-3-hydroxypalmitoyl-acyl-carrierprotein- + NADP + 2 H+ <=> NADPH + 3-oxohexadecanoyl-acp | cytosol | 1.1.1.100, 2.3.1.85, 2.3.1.86 | sclf:BB341_01470 or rrz:CS378_12025 or dwd:DSCW_59060 or cthm:CFE_0983 or mter:4434518_01274 or mhib:MHIB_29980 or mkn:MKAN_15770 or bkw:BkAM31D_16325 or mphl:MPHLCCUG_04234 or amd:AMED_4941 or pyg:AWM70_19180 or bsd:BLASA_4409 or hqi:H9L05_06265 or nad:NCTC11293_04451 or dwd:DSCW_59070 or amn:RAM_07280 or ndk:I601_3219 or scl:sce3354 or gph:GEMMAAP_10890 or msa:Mycsm_01601 or salo:EF888_13275 or brw:GOP56_10450 or sma:SAVERM_7259 or kim:G3T16_16785 or ccn:H924_04030 or mhas:MHAS_03642 or mhib:MHIB_13650 or mjd:JDM601_4239 or mkr:MKOR_21940 or mgro:FZ046_26285 or mmin:MMIN_19590 or msa:Mycsm_04531 or nhl:Nhal_3411 or myv:G155_22760 or mmin:MMIN_12390 or rer:RER_51740 | -
3-oxoacyl-[acyl-carrier-protein] synthase | Myristoyl-ACP + Malonyl-acyl-carrierprotein- <=> 3-oxohexadecanoyl-acp + CO2 + ACP | cytosol | 2.3.1.179, 2.3.1.180, 2.3.1.41 | src:M271_39565 or mter:4434518_01274 or salu:DC74_5495 or toq:HCG51_04705 or ccn:H924_04030 or msm:MSMEG_1204 or mtj:J112_20430 | -
Fatty-Acyl-Acp Hydrolase (N-C8:0) | Octanoyl-ACP + H2O <=> octanoate + ACP + H+ | cytosol | 3.1.2.-, 3.1.2.14 | psuu:Psuf_018850 or taz:TREAZ_2032 or shew:CKQ84_08430 | -
Fatty-Acyl-Acp Hydrolase (N-C10:0) | Decanoyl-ACP + H2O <=> Decanoate + H+ + ACP | cytosol | 3.1.2.-, 3.1.2.14 | psuu:Psuf_018850 or taz:TREAZ_2032 or shew:CKQ84_08430 | -
3.1.2.21-RXN | Dodecanoyl-ACP + H2O <=> ddca + H+ + ACP | cytosol | 3.1.2.14, 3.1.2.21 | psuu:Psuf_018850 or taz:TREAZ_2032 or shew:CKQ84_08430 | -
3-oxo-hexanoyl-[acyl-carrier protein] synthase | Malonyl-acyl-carrierprotein- + Butyryl-ACP <=> 3-Oxohexanoyl-[acp] + CO2 + ACP | cytosol | 2.3.1.179, 2.3.1.180, 2.3.1.41 | src:M271_39565 or mter:4434518_01274 or salu:DC74_5495 or toq:HCG51_04705 or ccn:H924_04030 or msm:MSMEG_1204 or mtj:J112_20430 | -
3-Hydroxyhexanoyl-[Acyl-Carrier Protein] Reductase | D-3-Hydroxyhexanoyl-[acp] + NADP <=> NADPH + 3-Oxohexanoyl-[acp] | cytosol | 1.1.1.100, 2.3.1.85, 2.3.1.86 | sclf:BB341_01470 or rrz:CS378_12025 or dwd:DSCW_59060 or cthm:CFE_0983 or mter:4434518_01274 or mhib:MHIB_29980 or mkn:MKAN_15770 or bkw:BkAM31D_16325 or mphl:MPHLCCUG_04234 or amd:AMED_4941 or pyg:AWM70_19180 or bsd:BLASA_4409 or hqi:H9L05_06265 or nad:NCTC11293_04451 or dwd:DSCW_59070 or amn:RAM_07280 or ndk:I601_3219 or scl:sce3354 or gph:GEMMAAP_10890 or msa:Mycsm_01601 or salo:EF888_13275 or brw:GOP56_10450 or sma:SAVERM_7259 or kim:G3T16_16785 or ccn:H924_04030 or mhas:MHAS_03642 or mhib:MHIB_13650 or mjd:JDM601_4239 or mkr:MKOR_21940 or mgro:FZ046_26285 or mmin:MMIN_19590 or msa:Mycsm_04531 or nhl:Nhal_3411 or myv:G155_22760 or mmin:MMIN_12390 or rer:RER_51740 | -
3-oxo-decanoyl-[acyl-carrier protein] synthase | Octanoyl-ACP + Malonyl-acyl-carrierprotein- <=> 3-oxodecanoyl-acp + CO2 + ACP | cytosol | 2.3.1.179, 2.3.1.180, 2.3.1.41 | src:M271_39565 or mter:4434518_01274 or salu:DC74_5495 or toq:HCG51_04705 or ccn:H924_04030 or msm:MSMEG_1204 or mtj:J112_20430 | -
(3R)-3-Hydroxydecanoyl-[acyl-carrier-protein]:NADP+ oxidoreductase | (R)-3-Hydroxydecanoyl-[acyl-carrier protein] + NADP <=> NADPH + H+ + 3-oxodecanoyl-acp | cytosol | 1.1.1.100, 2.3.1.85, 2.3.1.86 | sclf:BB341_01470 or rrz:CS378_12025 or dwd:DSCW_59060 or cthm:CFE_0983 or mter:4434518_01274 or mhib:MHIB_29980 or mkn:MKAN_15770 or bkw:BkAM31D_16325 or mphl:MPHLCCUG_04234 or amd:AMED_4941 or pyg:AWM70_19180 or bsd:BLASA_4409 or hqi:H9L05_06265 or nad:NCTC11293_04451 or dwd:DSCW_59070 or amn:RAM_07280 or ndk:I601_3219 or scl:sce3354 or gph:GEMMAAP_10890 or msa:Mycsm_01601 or salo:EF888_13275 or brw:GOP56_10450 or sma:SAVERM_7259 or kim:G3T16_16785 or ccn:H924_04030 or mhas:MHAS_03642 or mhib:MHIB_13650 or mjd:JDM601_4239 or mkr:MKOR_21940 or mgro:FZ046_26285 or mmin:MMIN_19590 or msa:Mycsm_04531 or nhl:Nhal_3411 or myv:G155_22760 or mmin:MMIN_12390 or rer:RER_51740 | -
Beta-Ketoacyl-Acp Synthetase | Dodecanoyl-ACP + Malonyl-acyl-carrierprotein- <=> 3-oxotetradecanoyl-acp + CO2 + ACP | cytosol | 2.3.1.179, 2.3.1.180, 2.3.1.41 | src:M271_39565 or mter:4434518_01274 or salu:DC74_5495 or toq:HCG51_04705 or ccn:H924_04030 or msm:MSMEG_1204 or mtj:J112_20430 | -
3-Oxo-Meristoyl-[Acyl-Carrier Protein] Reductase | HMA + NADP <=> NADPH + 3-oxotetradecanoyl-acp | cytosol | 1.1.1.100, 2.3.1.85, 2.3.1.86 | sclf:BB341_01470 or rrz:CS378_12025 or dwd:DSCW_59060 or cthm:CFE_0983 or mter:4434518_01274 or mhib:MHIB_29980 or mkn:MKAN_15770 or bkw:BkAM31D_16325 or mphl:MPHLCCUG_04234 or amd:AMED_4941 or pyg:AWM70_19180 or bsd:BLASA_4409 or hqi:H9L05_06265 or nad:NCTC11293_04451 or dwd:DSCW_59070 or amn:RAM_07280 or ndk:I601_3219 or scl:sce3354 or gph:GEMMAAP_10890 or msa:Mycsm_01601 or salo:EF888_13275 or brw:GOP56_10450 or sma:SAVERM_7259 or kim:G3T16_16785 or ccn:H924_04030 or mhas:MHAS_03642 or mhib:MHIB_13650 or mjd:JDM601_4239 or mkr:MKOR_21940 or mgro:FZ046_26285 or mmin:MMIN_19590 or msa:Mycsm_04531 or nhl:Nhal_3411 or myv:G155_22760 or mmin:MMIN_12390 or rer:RER_51740 | -
3-oxo-octanoyl-[acyl-carrier protein] synthase | H+ + Hexanoyl-ACP + Malonyl-acyl-carrierprotein- <=> 3-oxooctanoyl-acp + CO2 + ACP | cytosol | 2.3.1.179, 2.3.1.180, 2.3.1.41 | src:M271_39565 or mter:4434518_01274 or salu:DC74_5495 or toq:HCG51_04705 or ccn:H924_04030 or msm:MSMEG_1204 or mtj:J112_20430 | -
(3R)-3-Hydroxyoctanoyl-[acyl-carrier-protein]:NADP+ oxidoreductase | (R)-3-Hydroxyoctanoyl-[acyl-carrier protein] + NADP <=> NADPH + H+ + 3-oxooctanoyl-acp | cytosol | 1.1.1.100, 2.3.1.85, 2.3.1.86 | sclf:BB341_01470 or rrz:CS378_12025 or dwd:DSCW_59060 or cthm:CFE_0983 or mter:4434518_01274 or mhib:MHIB_29980 or mkn:MKAN_15770 or bkw:BkAM31D_16325 or mphl:MPHLCCUG_04234 or amd:AMED_4941 or pyg:AWM70_19180 or bsd:BLASA_4409 or hqi:H9L05_06265 or nad:NCTC11293_04451 or dwd:DSCW_59070 or amn:RAM_07280 or ndk:I601_3219 or scl:sce3354 or gph:GEMMAAP_10890 or msa:Mycsm_01601 or salo:EF888_13275 or brw:GOP56_10450 or sma:SAVERM_7259 or kim:G3T16_16785 or ccn:H924_04030 or mhas:MHAS_03642 or mhib:MHIB_13650 or mjd:JDM601_4239 or mkr:MKOR_21940 or mgro:FZ046_26285 or mmin:MMIN_19590 or msa:Mycsm_04531 or nhl:Nhal_3411 or myv:G155_22760 or mmin:MMIN_12390 or rer:RER_51740 | -
Acetoacetyl-[Acyl-Carrier Protein] Synthase | Acetyl-ACP + Malonyl-acyl-carrierprotein- <=> Acetoacetyl-ACP + CO2 + ACP | cytosol | 2.3.1.179, 2.3.1.180, 2.3.1.41 | src:M271_39565 or mter:4434518_01274 or salu:DC74_5495 or toq:HCG51_04705 or ccn:H924_04030 or msm:MSMEG_1204 or mtj:J112_20430 | -
(3R)-3-Hydroxybutanoyl-[acyl-carrier protein]:NADP+ oxidoreductase | (R)-3-Hydroxybutanoyl-[acyl-carrier protein] + NADP <=> NADPH + Acetoacetyl-ACP | cytosol | 1.1.1.100, 2.3.1.85, 2.3.1.86 | sclf:BB341_01470 or rrz:CS378_12025 or dwd:DSCW_59060 or cthm:CFE_0983 or mter:4434518_01274 or mhib:MHIB_29980 or mkn:MKAN_15770 or bkw:BkAM31D_16325 or mphl:MPHLCCUG_04234 or amd:AMED_4941 or pyg:AWM70_19180 or bsd:BLASA_4409 or hqi:H9L05_06265 or nad:NCTC11293_04451 or dwd:DSCW_59070 or amn:RAM_07280 or ndk:I601_3219 or scl:sce3354 or gph:GEMMAAP_10890 or msa:Mycsm_01601 or salo:EF888_13275 or brw:GOP56_10450 or sma:SAVERM_7259 or kim:G3T16_16785 or ccn:H924_04030 or mhas:MHAS_03642 or mhib:MHIB_13650 or mjd:JDM601_4239 or mkr:MKOR_21940 or mgro:FZ046_26285 or mmin:MMIN_19590 or msa:Mycsm_04531 or nhl:Nhal_3411 or myv:G155_22760 or mmin:MMIN_12390 or rer:RER_51740 | -
3-oxo-dodecanoyl-[acyl-carrier protein] synthase | Decanoyl-ACP + Malonyl-acyl-carrierprotein- <=> 3-oxododecanoyl-acp + CO2 + ACP | cytosol | 2.3.1.179, 2.3.1.180, 2.3.1.41 | src:M271_39565 or mter:4434518_01274 or salu:DC74_5495 or toq:HCG51_04705 or ccn:H924_04030 or msm:MSMEG_1204 or mtj:J112_20430 | -
3-Oxo-Dodecanoyl-[Acyl-Carrier Protein] Reductase | D-3-Hydroxydodecanoyl-[acp] + NADP <=> NADPH + 3-oxododecanoyl-acp | cytosol | 1.1.1.100, 2.3.1.85, 2.3.1.86 | sclf:BB341_01470 or rrz:CS378_12025 or dwd:DSCW_59060 or cthm:CFE_0983 or mter:4434518_01274 or mhib:MHIB_29980 or mkn:MKAN_15770 or bkw:BkAM31D_16325 or mphl:MPHLCCUG_04234 or amd:AMED_4941 or pyg:AWM70_19180 or bsd:BLASA_4409 or hqi:H9L05_06265 or nad:NCTC11293_04451 or dwd:DSCW_59070 or amn:RAM_07280 or ndk:I601_3219 or scl:sce3354 or gph:GEMMAAP_10890 or msa:Mycsm_01601 or salo:EF888_13275 or brw:GOP56_10450 or sma:SAVERM_7259 or kim:G3T16_16785 or ccn:H924_04030 or mhas:MHAS_03642 or mhib:MHIB_13650 or mjd:JDM601_4239 or mkr:MKOR_21940 or mgro:FZ046_26285 or mmin:MMIN_19590 or msa:Mycsm_04531 or nhl:Nhal_3411 or myv:G155_22760 or mmin:MMIN_12390 or rer:RER_51740 | -
3-Oxoacyl-[Acyl-Carrier-Protein] Synthase Homolog | H+ + hexadecanoyl-acp + Malonyl-acyl-carrierprotein- <=> 3-Oxostearoyl-[acp] + CO2 + ACP | cytosol | 2.3.1.-, 2.3.1.179, 2.3.1.41 | src:M271_39565 or mter:4434518_01274 or salu:DC74_5495 or toq:HCG51_04705 or ccn:H924_04030 or msm:MSMEG_1204 or mtj:J112_20430 | -
FabD | H+ + Malonyl-CoA + ACP <=> CoA + Malonyl-acyl-carrierprotein- | cytosol | 2.3.1.39, 2.3.1.85, 2.3.1.86 | mter:4434518_01274 or mmin:MMIN_32520 or ccn:H924_04030 | -
3-oxoacyl-[acyl-carrier-protein] synthase III, beta-ketoacyl-ACP synthase III / 3-ketoacyl-acyl carrier protein synthase III (KAS III) | Acetyl-CoA + ACP <=> CoA + Acetyl-ACP | cytosol | 2.3.1.179, 2.3.1.180, 2.3.1.38 | mter:4434518_01274 or ccn:H924_04030 | -
ACCOACr | ATP + Acetyl-CoA + H2CO3 => Malonyl-CoA + ADP + Phosphate + H+ | cytosol | 6.4.1.2 | mmin:MMIN_29980 or mmin:MMIN_07760 or bprl:CL2_05950 or rbm:TEF_07015 or esj:SJ05684_b54500 or mhib:MHIB_10820 or mhib:MHIB_23580 | -
Fatty-Acid Synthase | (R)-3-Hydroxyoctanoyl-[acyl-carrier protein] <=> H2O + (2E)-Octenoyl-[acp] | cytosol | 2.3.1.85, 2.3.1.86, 4.2.1.58 | mter:4434518_01274 or ccn:H924_04030 | -
Enoyl-[Acyl-Carrier-Protein] Reductase (Nadph) (N-C8:0) | (2E)-Octenoyl-[acp] + NADPH + H+ <=> NADP + Octanoyl-ACP | cytosol | 1.3.1.10, 1.3.1.39, 2.3.1.85 | aab:A4R43_12615 | -
Trans Oct-2-Enoyl-[Acp] Reductase | NAD + Octanoyl-ACP <=> NADH + H+ + (2E)-Octenoyl-[acp] | cytosol | 1.3.1.9, 2.3.1.86 | aab:A4R43_12615 or mter:4434518_01274 or mmin:MMIN_36590 or ccn:H924_04030 | -
Fatty-Acid Synthase | D-3-Hydroxyhexanoyl-[acp] <=> H2O + (2E)-Hexenoyl-[acp] | cytosol | 2.3.1.85, 2.3.1.86, 4.2.1.58 | mter:4434518_01274 or ccn:H924_04030 | -
Enoyl-[Acyl-Carrier-Protein] Reductase (Nadph) (N-C6:0) | (2E)-Hexenoyl-[acp] + NADPH + H+ <=> Hexanoyl-ACP + NADP | cytosol | 1.3.1.10, 1.3.1.39, 2.3.1.85 | aab:A4R43_12615 | -
Trans Hex-2-Enoyl-[Acp]-Reductase | NAD + Hexanoyl-ACP <=> NADH + H+ + (2E)-Hexenoyl-[acp] | cytosol | 1.3.1.9, 2.3.1.86 | aab:A4R43_12615 or mter:4434518_01274 or mmin:MMIN_36590 or ccn:H924_04030 | -
Fatty-Acid Synthase | 2 H+ + R-3-hydroxypalmitoyl-acyl-carrierprotein- <=> H2O + (2E)-Hexadecenoyl-[acp] | cytosol | 2.3.1.85, 2.3.1.86, 4.2.1.61 | mter:4434518_01274 or ccn:H924_04030 | -
Hexadecanoyl-[Acyl-Carrier Protein:Malonyl-Coa | (2E)-Hexadecenoyl-[acp] + NADPH + H+ <=> hexadecanoyl-acp + NADP | cytosol | 1.3.1.10, 2.3.1.85 | aab:A4R43_12615 | -
2enoyl-acp reductase (c16:0) | NAD + hexadecanoyl-acp <=> NADH + H+ + (2E)-Hexadecenoyl-[acp] | cytosol | 1.3.1.9, 2.3.1.86 | aab:A4R43_12615 or mter:4434518_01274 or mmin:MMIN_36590 or ccn:H924_04030 | -
Fatty-Acid Synthase | (R)-3-Hydroxydecanoyl-[acyl-carrier protein] <=> H2O + H+ + (2E)-Decenoyl-[acp] | cytosol | 2.3.1.85, 2.3.1.86, 4.2.1.58 | mter:4434518_01274 or ccn:H924_04030 | -
2enoyl-acp reductase (c10:0) | NAD + Decanoyl-ACP <=> (2E)-Decenoyl-[acp] + NADH + 2 H+ | cytosol | 1.3.1.9, 2.3.1.86 | aab:A4R43_12615 or mter:4434518_01274 or mmin:MMIN_36590 or ccn:H924_04030 | -
Enoyl-[Acyl-Carrier-Protein] Reductase (Nadph) (N-C10:0) | NADPH + 2 H+ + (2E)-Decenoyl-[acp] <=> NADP + Decanoyl-ACP | cytosol | 1.3.1.10, 2.3.1.85 | aab:A4R43_12615 | -
Crotonoyl-[Acyl-Carrier-Protein] Hydratase | (R)-3-Hydroxybutanoyl-[acyl-carrier protein] <=> H2O + But-2-enoyl-[acyl-carrier protein] | cytosol | 4.2.1.58 | mter:4434518_01274 or ccn:H924_04030 | -
2enoyl-acp reductase (c4:0) | Butyryl-ACP + NAD <=> But-2-enoyl-[acyl-carrier protein] + NADH + 2 H+ | cytosol | 1.3.1.9, 2.3.1.86 | aab:A4R43_12615 or mter:4434518_01274 or mmin:MMIN_36590 or ccn:H924_04030 | -
Enoyl-[Acyl-Carrier-Protein] Reductase (Nadph) (N-C4:0) | NADPH + 2 H+ + But-2-enoyl-[acyl-carrier protein] <=> NADP + Butyryl-ACP | cytosol | 1.3.1.10 | aab:A4R43_12615 | -
Fatty-Acid Synthase | D-3-Hydroxydodecanoyl-[acp] <=> H2O + (2E)-Dodecenoyl-[acp] | cytosol | 2.3.1.85, 2.3.1.86, 4.2.1.58 | mter:4434518_01274 or ccn:H924_04030 | -
Trans Dodec-2-Enoyl-[Acp] Reductase | NAD + Dodecanoyl-ACP <=> (2E)-Dodecenoyl-[acp] + NADH + 2 H+ | cytosol | 1.3.1.9, 2.3.1.86 | aab:A4R43_12615 or mter:4434518_01274 or mmin:MMIN_36590 or ccn:H924_04030 | -
Enoyl-[Acyl-Carrier-Protein] Reductase (Nadph) (N-C12:0) | NADPH + 2 H+ + (2E)-Dodecenoyl-[acp] <=> NADP + Dodecanoyl-ACP | cytosol | 1.3.1.10, 1.3.1.39, 2.3.1.85 | aab:A4R43_12615 | -

Subsystem: Fatty acid biosynthesis